# Steroid degradation - Bacteriovorax stolpii
KEGG pathway bsto00984
Organism: Bacteriovorax stolpii (Prokaryotes > Bacteria > Bdellovibrionota > Bacteriovorax)
Derived from the reference map by orthology, which does not show that the pathway is active here.
Class: Metabolism > Xenobiotics biodegradation and metabolism

Reactions:
- 3-[(3aS,4S,5R,7aS)-5-Hydroxy-7a-methyl-1-oxooctahydro-1H-inden-4-yl]-3-oxopropanoyl-CoA => Acetyl-CoA + (3aS,4S,5R,7aS)-5-Hydroxy-7a-methyl-1-oxooctahydro-1H-indene-4-carboxyl-CoA. 3-[(3aS,4S,5R,7aS)-5-Hydroxy-7a-methyl-1-oxooctahydro-1H-inden-4-yl]-3-oxopropanoyl-CoA + CoA <=> (3aS,4S,5R,7aS)-5-Hydroxy-7a-methyl-1-oxooctahydro-1H-indene-4-carboxyl-CoA + Acetyl-CoA (R13479, EC 2.3.1.16). Catalysed by acetyl-CoA acyltransferase: C0V70_09650.
- 9-Carboxy-6-methyl-3,7-dioxononanoyl-CoA => Acetyl-CoA + 7-Carboxy-4-methyl-5-oxoheptanoyl-CoA. 9-Carboxy-6-methyl-3,7-dioxononanoyl-CoA + CoA <=> 7-Carboxy-4-methyl-5-oxoheptanoyl-CoA + Acetyl-CoA (R13483, EC 2.3.1.16). Catalysed by acetyl-CoA acyltransferase: C0V70_09650.
- 3,24-Dioxocholest-4-en-26-oyl-CoA => Propanoyl-CoA + 3-Oxochol-4-en-24-oyl-CoA. 3,24-Dioxocholest-4-en-26-oyl-CoA + CoA <=> 3-Oxochol-4-en-24-oyl-CoA + Propanoyl-CoA (R13467, EC 2.3.1.16). Catalysed by acetyl-CoA acyltransferase: C0V70_09650.
- 3,22-Dioxochol-4-en-24-oyl-CoA => Acetyl-CoA + 3-Oxopregnene-20-carboxyl-CoA. 3,22-Dioxochol-4-en-24-oyl-CoA + CoA <=> 3-Oxopregnene-20-carboxyl-CoA + Acetyl-CoA (R13471, EC 2.3.1.16). Catalysed by acetyl-CoA acyltransferase: C0V70_09650.
